L-leucine degradation in Lynx pardinus

Class: Amino-acid degradation. Proteins placed by automatic annotation (unreviewed entries).

Sub-pathway: (S)-3-hydroxy-3-methylglutaryl-CoA from 3-isovaleryl-CoA
Step 1 of 3: isovaleryl-CoA dehydrogenase (EC 1.3.8.4); short-chain acyl-CoA dehydrogenase (EC 1.3.8.1). Genes: LYPA_23C021746 (A0A485MU57)
  3-methylbutanoyl-CoA + oxidized [electron-transfer flavoprotein] + H(+) = 3-methylbut-2-enoyl-CoA + reduced [electron-transfer flavoprotein] [RHEA:12276]
  hexanoyl-CoA + oxidized [electron-transfer flavoprotein] + H(+) = (2E)-hexenoyl-CoA + reduced [electron-transfer flavoprotein] [RHEA:43464]
  pentanoyl-CoA + oxidized [electron-transfer flavoprotein] + H(+) = (2E)-pentenoyl-CoA + reduced [electron-transfer flavoprotein] [RHEA:43456]
  butanoyl-CoA + oxidized [electron-transfer flavoprotein] + H(+) = (2E)-butenoyl-CoA + reduced [electron-transfer flavoprotein] [RHEA:24004]
Step 2 of 3: methylcrotonoyl-CoA carboxylase (EC 6.4.1.4). Genes: LYPA_23C010359 (A0A485MZE2)
  3-methylbut-2-enoyl-CoA + hydrogencarbonate + ATP = 3-methyl-(2E)-glutaconyl-CoA + ADP + phosphate + H(+) [RHEA:13589]
